Hydrogen sulfide biosynthesis in Paenibacillus swuensis

Class: Sulfur metabolism. Proteins placed by automatic annotation (unreviewed entries).

Sub-pathway: sulfite from sulfate
Step 1 of 3: sulfate adenylyltransferase (EC 2.7.7.4). Genes: sat (SY83_11580, A0A172TID5)
  sulfate + ATP + H(+) = adenosine 5'-phosphosulfate + diphosphate [RHEA:18133]
